EMBL GEMs Denitrovibrio acetiphilus DSM 12809: Pyrimidine catabolism
Organism: Denitrovibrio acetiphilus DSM 12809
3 reactions and 2 genes.
The model file names no subsystems; reactions are grouped by the subsystem or pathway that their identifiers have in BiGG, VMH, KEGG or MetaCyc, so a group may be only a fragment of its pathway.

- 5,6-dihydrouracil + H2O => H+ + N-Carbamoyl-beta-alanine in the cytosol. Dihydropyrimidinase (5,6-dihydrouracil) (EC 3.5.2.2), no gene assigned.
- 2 H+ + H2O + N-Carbamoyl-beta-alanine => Beta-Alanine + CO2 + Ammonium in the cytosol. B-ureidopropionase (EC 3.5.1.6), encoded by WP_013011328.1.
- 5,6-dihydrouracil + NADP+ <=> H+ + NADPH + Uracil in the cytosol. Dihydrouracil dehydrogenase (NADP) (EC 1.3.1.2), encoded by WP_013012001.1.